Pyrimidine salvage in Candidatus Bipolaricaulis sibiricus

Genome GCA_004102645.1 (Other_Bacteria); 6 of 11 orthologous groups present.

- Cdd, Cytidine deaminase (COG0295; EC 3.5.4.5): BIP78_0224 (QAA75992.1, 131 aa)
- SsnA, Cytosine deaminase (COG0402; EC 3.5.4.1): BIP78_0383 (QAA76149.1, 439 aa), BIP78_1568 (QAA77334.1, 428 aa), BIP78_1603 (QAA77367.1, 462 aa)
- Upp, Uracil phosphoribosyltransferase (COG0035; EC 2.4.2.9): BIP78_1023 (QAA76789.1, 207 aa)
- Udk, Uridine kinase (COG0572; EC 2.7.1.48): BIP78_0480 (QAA76246.1, 574 aa), BIP78_0503 (QAA76269.1, 483 aa)
- DeoA, Thymidine phosphorylase (COG0213; EC 2.4.2.4): BIP78_1489 (QAA77255.1, 434 aa)
- Tdk, Thymidine kinase (COG1435; EC 2.7.1.21): BIP78_0462 (QAA76228.1, 182 aa)
Not found in this genome: PyrR (COG2065), NrdB (COG0208), NrdA (COG0209), Udp (COG2820), URH1 (COG1957)
